A KEGG organism pathway
Organism: Pantoea phytobeneficialis (Prokaryotes > Bacteria > Enterobacteria > Pantoea)
Projected from a reference pathway through KEGG orthologs, so not all of it need apply to this organism.

## Reactions
* L-Leucine <=> 4-Methyl-2-oxopentanoate. L-Leucine + 2-Oxoglutarate <=> 4-Methyl-2-oxopentanoate + L-Glutamate (R01090, EC 2.6.1.42). Catalysed by branched-chain amino acid aminotransferase: CTZ24_19510.
* Enzyme N6-(dihydrolipoyl)lysine => Enzyme N6-(lipoyl)lysine. Enzyme N6-(dihydrolipoyl)lysine + NAD+ <=> Enzyme N6-(lipoyl)lysine + NADH + H+ (R07618, EC 1.8.1.4). Catalysed by dihydrolipoyl dehydrogenase: lpdA (CTZ24_03615).
* 2-Methylbut-2-enoyl-CoA => (2S,3S)-3-Hydroxy-2-methylbutanoyl-CoA. (2S,3S)-3-Hydroxy-2-methylbutanoyl-CoA <=> 2-Methylbut-2-enoyl-CoA + H2O (R04204, EC 4.2.1.17). Catalysed by 3-hydroxyacyl-CoA dehydrogenase / enoyl-CoA hydratase / 3-hydroxybutyryl-CoA epimerase: CTZ24_14665; 3-hydroxyacyl-CoA dehydrogenase / enoyl-CoA hydratase / 3-hydroxybutyryl-CoA epimerase / enoyl-CoA isomerase: CTZ24_01040.
* (2S,3S)-3-Hydroxy-2-methylbutanoyl-CoA <=> 2-Methylacetoacetyl-CoA. (2S,3S)-3-Hydroxy-2-methylbutanoyl-CoA + NAD+ <=> 2-Methylacetoacetyl-CoA + NADH + H+ (R04203, EC 1.1.1.35). Catalysed by 3-hydroxyacyl-CoA dehydrogenase / enoyl-CoA hydratase / 3-hydroxybutyryl-CoA epimerase: CTZ24_14665; 3-hydroxyacyl-CoA dehydrogenase / enoyl-CoA hydratase / 3-hydroxybutyryl-CoA epimerase / enoyl-CoA isomerase: CTZ24_01040.
* 2-Methylacetoacetyl-CoA => Propanoyl-CoA + Acetyl-CoA. Propanoyl-CoA + Acetyl-CoA <=> CoA + 2-Methylacetoacetyl-CoA (R00927, EC 2.3.1.16). Catalysed by acetyl-CoA acyltransferase: CTZ24_01035, fadI (CTZ24_14660).
* Acetyl-CoA <=> Acetoacetyl-CoA. 2 Acetyl-CoA <=> CoA + Acetoacetyl-CoA (R00238, EC 2.3.1.16). Catalysed by acetyl-CoA acyltransferase: CTZ24_01035, fadI.
* 2-Methylprop-2-enoyl-CoA => (S)-3-Hydroxyisobutyryl-CoA. 2-Methylprop-2-enoyl-CoA + H2O <=> (S)-3-Hydroxyisobutyryl-CoA (R04224, EC 4.2.1.17). Catalysed by 3-hydroxyacyl-CoA dehydrogenase / enoyl-CoA hydratase / 3-hydroxybutyryl-CoA epimerase: CTZ24_14665; 3-hydroxyacyl-CoA dehydrogenase / enoyl-CoA hydratase / 3-hydroxybutyryl-CoA epimerase / enoyl-CoA isomerase: CTZ24_01040.
* (S)-3-Hydroxyisobutyrate <=> (S)-Methylmalonate semialdehyde. (S)-3-Hydroxyisobutyrate + NAD+ <=> (S)-Methylmalonate semialdehyde + NADH + H+ (R05066, EC 1.1.1.31). Catalysed by 3-hydroxyisobutyrate dehydrogenase: CTZ24_09440.
* (S)-Methylmalonate semialdehyde => Methylmalonate. (S)-Methylmalonate semialdehyde + NAD+ + H2O <=> Methylmalonate + NADH + H+ (R03869, EC 1.2.1.3). Catalysed by aldehyde dehydrogenase (NAD+): CTZ24_09805, CTZ24_16235.
* 3-Methylcrotonyl-CoA <=> 3-Hydroxyisovaleryl-CoA. 3-Hydroxyisovaleryl-CoA <=> 3-Methylcrotonyl-CoA + H2O (R04137, EC 4.2.1.17). Catalysed by 3-hydroxyacyl-CoA dehydrogenase / enoyl-CoA hydratase / 3-hydroxybutyryl-CoA epimerase: CTZ24_14665; 3-hydroxyacyl-CoA dehydrogenase / enoyl-CoA hydratase / 3-hydroxybutyryl-CoA epimerase / enoyl-CoA isomerase: CTZ24_01040.
* L-Valine <=> 3-Methyl-2-oxobutanoic acid. L-Valine + 2-Oxoglutarate <=> 3-Methyl-2-oxobutanoic acid + L-Glutamate (R01214, EC 2.6.1.42). Catalysed by branched-chain amino acid aminotransferase: CTZ24_19510.
* 2-Methyl-3-oxopropanoate => Propanoyl-CoA. 2-Methyl-3-oxopropanoate + CoA + NAD+ <=> Propanoyl-CoA + CO2 + NADH + H+ (R00922, EC 1.2.1.27). Catalysed by malonate-semialdehyde dehydrogenase (acetylating) / methylmalonate-semialdehyde dehydrogenase: mmsA (CTZ24_18985).
* L-Isoleucine <=> (S)-3-Methyl-2-oxopentanoic acid. L-Isoleucine + 2-Oxoglutarate <=> (S)-3-Methyl-2-oxopentanoic acid + L-Glutamate (R02199, EC 2.6.1.42). Catalysed by branched-chain amino acid aminotransferase: CTZ24_19510.
* L-3-Aminoisobutanoate <=> (S)-Methylmalonate semialdehyde. L-3-Aminoisobutanoate + 2-Oxoglutarate <=> (S)-Methylmalonate semialdehyde + L-Glutamate (R04188, EC 2.6.1.22). Catalysed by 4-aminobutyrate aminotransferase / (S)-3-amino-2-methylpropionate transaminase / 5-aminovalerate transaminase: gabT (CTZ24_16290).

This pathway is Valine, leucine and isoleucine degradation - Pantoea phytobeneficialis.
KEGG pathway ppho00280
Class: Metabolism > Amino acid metabolism
